Pathway: Biofilm formation - Escherichia coli - Escherichia marmotae
KEGG pathway ema02026
Organism: Escherichia marmotae (Prokaryotes > Bacteria > Enterobacteria > Escherichia)
The steps and any description are KEGG's general ones. This genome's genes are matched to them by orthology.
Class: Cellular Processes > Cellular community - prokaryotes

[Interactions and regulation (reference wiring, genes placed by orthology)]
  C1192_23365 [crr] activates C1192_16520 [cyaA].
  C1192_16520 [cyaA] is linked to C1192_14645 [crp] via 3',5'-Cyclic AMP.
  C1192_14645 [crp] induces expression of C1192_02435 [flhD] and C1192_02440 [flhC].
  C1192_14645 [crp] indirectly inhibits C1192_22215 [luxS].
  C1192_22215 [luxS] is linked to R-THMF (relation type not given).
  dksA indirectly inhibits the complex of C1192_02435 [flhD] + C1192_02440 [flhC].
  The complex of C1192_02435 [flhD] + C1192_02440 [flhC] induces expression of flgM/C1192_06910 [flgM], fliA/C1192_11370 [fliA] and C1192_02290 [fliZ].
  fliA/C1192_11370 [fliA] induces expression of C1192_15590 [pdeH].
  C1192_15590 [pdeH] is linked to C1192_05625 [gmr] via 3',5'-Cyclic diGMP.
  C1192_05625 [gmr] inhibits C1192_01325 [mlrA].
  C1192_01325 [mlrA] induces expression of C1192_07090 [csgD].
  C1192_07090 [csgD] induces expression of C1192_07080 [csgB], C1192_07075 [csgA], C1192_07070 [csgC], C1192_03250 [adrB] and adrA.
  adrA is linked to bcsA/C1192_07720 [bcsA] via 3',5'-Cyclic diGMP.
  C1192_03250 [adrB] is linked to bcsA/C1192_07720 [bcsA] via 3',5'-Cyclic diGMP.
  flgM/C1192_06910 [flgM] inhibits fliA/C1192_11370 [fliA].
  C1192_02290 [fliZ] inhibits C1192_21930 [rpoS].
  C1192_21930 [rpoS] induces expression of C1192_01575 [yegE]/C1192_02115 [yedQ], C1192_05625 [gmr], C1192_01325 [mlrA], C1192_07090 [csgD], C1192_03250 [adrB] and adrA.
  C1192_21930 [rpoS] indirectly inhibits the complex of C1192_02435 [flhD] + C1192_02440 [flhC].
  C1192_01575 [yegE]/C1192_02115 [yedQ] is linked to C1192_05625 [gmr] via 3',5'-Cyclic diGMP.
  Guanosine 3'-diphosphate 5'-triphosphate/Guanosine 3',5'-bis(diphosphate) indirectly inhibits the complex of C1192_02435 [flhD] + C1192_02440 [flhC].
  Guanosine 3'-diphosphate 5'-triphosphate/Guanosine 3',5'-bis(diphosphate) activates C1192_21930 [rpoS].
  C1192_21725 [barA] activates C1192_02325 [uvrY] by phosphorylation.
  C1192_02315 [sdiA] induces expression of C1192_02325 [uvrY].
  csrA represses expression of glgC, C1192_15070 [glgA] and C1192_14955 [PYG]/C1192_15065 [PYG].
  csrA induces expression of C1192_02435 [flhD] and C1192_02440 [flhC].
  C1192_13795 [arcB] activates C1192_12965 [arcA] by phosphorylation.
  C1192_00800 [rcsC] activates C1192_00810 [rcsD] by phosphorylation.
  C1192_00810 [rcsD] activates C1192_00805 [rcsB] by phosphorylation.
  Glycine is linked to C1192_21610 [gcvA] (relation type not given).
  C1192_21610 [gcvA] inhibits C1192_23065 [gcvR].
  C1192_14865 [envZ] activates C1192_14870 [ompR] by phosphorylation.
  3',5'-Cyclic AMP is linked to C1192_14645 [crp] (relation type not given).
  The complex of C1192_00805 [rcsB] + C1192_02140 [rcsA] induces expression of rprA.
  rprA induces expression of C1192_21930 [rpoS].
  rprA represses expression of C1192_07090 [csgD].

[Genes]
  C1192_23365: glucose-specific phosphotransferase enzyme IIA component [K02777; EC 2.7.1.-]
  C1192_16520: class I adenylate cyclase [K05851; EC 4.6.1.1]
  C1192_14645: cAMP-activated global transcriptional regulator CRP [K10914]
  C1192_02435: flagellar transcriptional regulator FlhD [K02403]
  C1192_02440: flagellar transcriptional regulator FlhC [K02402]
  C1192_06910: anti-sigma-28 factor FlgM [K02398]
  flgM (C1192_11480): flagellar biosynthesis anti-sigma factor FlgM [K02398]
  fliA (C1192_02285): RNA polymerase sigma factor FliA [K02405]
  C1192_11370: FliA/WhiG family RNA polymerase sigma factor [K02405]
  C1192_02290: flagella biosynthesis regulatory protein FliZ [K02425]
  dksA (C1192_12215): RNA polymerase-binding transcription factor DksA [K06204]
  C1192_21930: RNA polymerase sigma factor RpoS [K03087]
  C1192_01575: diguanylate cyclase [K21084; EC 2.7.7.65]
  C1192_02115: cellulose biosynthesis regulator YedQ [K21085; EC 2.7.7.65]
  C1192_15590: cyclic-guanylate-specific phosphodiesterase [K21086; EC 3.1.4.52]
  C1192_05625: cyclic di-GMP phosphodiesterase [K14051; EC 3.1.4.52]
  C1192_01325: HTH-type transcriptional regulator MlrA [K21089]
  C1192_07090: transcriptional regulator CsgD [K04333]
  C1192_07080: curlin minor subunit CsgB [K04335]
  C1192_07075: major curlin subunit CsgA [K04334]
  C1192_07070: curli assembly protein CsgC [K04336]
  adrA (C1192_10735): diguanylate cyclase AdrA [K18968; EC 2.7.7.65]
  C1192_03250: cyclic diguanylate phosphodiesterase [K21090; EC 3.1.4.52]
  bcsA (C1192_15665): UDP-forming cellulose synthase catalytic subunit [K00694; EC 2.4.1.12]
  C1192_07720: UDP-forming cellulose synthase catalytic subunit [K00694; EC 2.4.1.12]
  C1192_22215: S-ribosylhomocysteine lyase [K07173; EC 4.4.1.21]
  C1192_07305: polysaccharide export protein Wza [K01991]
  C1192_01600: lipoprotein [K01991]
  C1192_02315: transcriptional regulator SdiA [K07782]
  C1192_21725: two-component sensor histidine kinase BarA [K07678; EC 2.7.13.3]
  C1192_02325: DNA-binding response regulator [K07689]
  csrA (C1192_22175): carbon storage regulator [K03563]
  glgC (C1192_15075): glucose-1-phosphate adenylyltransferase [K00975; EC 2.7.7.27]
  C1192_15070: glycogen synthase GlgA [K00703; EC 2.4.1.21]
  C1192_14955: maltodextrin phosphorylase [K00688; EC 2.4.1.1]
  C1192_15065: glycogen phosphorylase [K00688; EC 2.4.1.1]
  C1192_18055: DNA-binding transcriptional regulator OxyR [K04761]
  C1192_13795: aerobic respiration two-component sensor histidine kinase ArcB [K07648; EC 2.7.13.3]
  C1192_12965: DNA-binding response regulator [K07773]
  C1192_00800: two-component system sensor histidine kinase RcsC [K07677; EC 2.7.13.3]
  C1192_00810: phosphotransferase RcsD [K07676; EC 2.7.13.3]
  C1192_00805: transcriptional regulator RcsB [K07687]
  C1192_02140: transcriptional regulator RcsA [K07781]
  rprA (C1192_03805): antisense sRNA RprA [K18518]
  C1192_21610: glycine cleavage system transcriptional activator [K03566]
  C1192_23065: glycine cleavage system transcriptional repressor [K03567]
  C1192_14865: two-component system sensor histidine kinase EnvZ [K07638; EC 2.7.13.3]
  C1192_14870: DNA-binding response regulator [K07659]
